Organism: Phaeomoniella chlamydospora. Proteins placed by automatic annotation (unreviewed entries).

Other members. Genes: UCRPC4_g05173 (A0A0G2E6K7), UCRPC4_g05969 (A0A0G2FWQ0)

Pathway: biotin biosynthesis (cofactor biosynthesis) in Phaeomoniella chlamydospora.
